Organism: Fragaria vesca subsp. Vesca
Source: Fvesca_vescaCyc enzyme list, placed on PMN pathways by enzyme name (computationally predicted pathway/genome database)

Reactions in order:
1. S-adenosyl-L-methionine + O-phosphoethanolamine => H+ + S-adenosyl-L-homocysteine + N-methylethanolamine phosphate (EC 2.1.1.103)
   enzyme: phosphoethanolamine N-methyltransferase, encoded by FvH4_6g51950, FvH4_7g23080, FvH4_5g17300
2. S-adenosyl-L-methionine + N-methylethanolamine phosphate => H+ + N-dimethylethanolamine phosphate + S-adenosyl-L-homocysteine (EC 2.1.1.103)
   no enzyme is linked to this step in the database
3. H+ + N-dimethylethanolamine phosphate + CTP => CDP-N-dimethylethanolamine + diphosphate (EC 2.7.7)
   no enzyme is linked to this step in the database
4. CDP-N-dimethylethanolamine + a 1,2-diacyl-sn-glycerol => a phosphatidyl-N-dimethylethanolamine + CMP + H+ (EC 2.7.8)
   no enzyme is linked to this step in the database
5. S-adenosyl-L-methionine + a phosphatidyl-N-dimethylethanolamine => a phosphatidylcholine + S-adenosyl-L-homocysteine + H+ (EC 2.1.1.71)
   no enzyme is linked to this step in the database

Genes (3): FvH4_6g51950, FvH4_7g23080, FvH4_5g17300

Pathway name: phosphatidylcholine biosynthesis IV

Identifier: PWY4FS-4
Pathway class: Phosphatidylcholine Biosynthesis
Evidence in the reference record: experimental
References: PMID 7998981, 16666464, 16666397

Summary (from the reference record of this pathway):
Phosphatidylcholine is one of the major constituents of membrane phospholipids (see superpathway of phospholipid biosynthesis II (plants)). The phosphatidylcholine biosynthetic pathways vary among different organisms. There are at least four alternative routes have been reported in plants. Two additional routes were reported in animals[PMID 438165] and bacteria[PMID 10858449]. 1) The Kennedy pathway (phosphatidylcholine biosynthesis I) depends on choline kinase and on the availability of choline. 2) The second pathway (phosphatidylcholine biosynthesis II) depends on three consecutive N-methylation steps that are carried out on phospho-bases, phosphoethanolamine, phospho-N-methylethanolamine, and phospho-N-dimethylethanolamine. 3) The third pathway (phosphatidylcholine biosynthesis IV) depends on an initial N-methylation with phospho-base phosphoethanolamine, and followed by two downstream N-methylations on phosphatidyl-bases, phosphatidyl-N-methylethanolamine and phosphatidyl-N-dimethylethanolamine. In plants, phosphatidyl-N-methylethanolamine is believed to be derived from CDP-methylethanolamine, whereas in animals, it is a direct methylation product from phosphatidylethanolamine[PMID 438165]. 4) The forth pathway (depicted here) depends on two N-methylations with phospho-base phosphoethanolamine and phospho-N-methylethanolamine, followed by a downstream N-methylation on phosphatidyl-base phosphatidyl-N-dimethylethanolamine. Radio tracer experiments with crude cell extracts suggested such a pathway in carrot[PMID 16666464] and in olive[PMID 7998981].
